Organism: Aliiglaciecola lipolytica E3. Proteins placed by automatic annotation (unreviewed entries).

Member: preQ1 synthase (EC 1.7.1.13). Genes: queF (GLIP_0693, K6WY14)
  7-aminomethyl-7-carbaguanine + 2 NADP(+) = 7-cyano-7-carbaguanine + 2 NADPH + 3 H(+) [RHEA:13409]
Member: tRNA-guanosine(34) preQ1 transglycosylase (EC 2.4.2.29). Genes: tgt (GLIP_3309, K6YH36)
  7-aminomethyl-7-carbaguanine + guanosine(34) in tRNA = 7-aminomethyl-7-carbaguanosine(34) in tRNA + guanine [RHEA:24104]
Member: S-adenosylmethionine:tRNA ribosyltransferase-isomerase (EC 2.4.99.17). Genes: queA (GLIP_3310, K6X5N9)
  7-aminomethyl-7-carbaguanosine(34) in tRNA + S-adenosyl-L-methionine = epoxyqueuosine(34) in tRNA + adenine + L-methionine + 2 H(+) [RHEA:32155]
Member: epoxyqueuosine reductase (EC 1.17.99.6). Genes: queG (GLIP_1003, K6YQP2)
  epoxyqueuosine(34) in tRNA + AH2 = queuosine(34) in tRNA + A + H2O [RHEA:32159]

Pathway: tRNA-queuosine biosynthesis (trna modification) in Aliiglaciecola lipolytica E3.
